Glutamate metabolism in Corynebacterium xerosis NBRC 16721
Subsystem of EMBL GEMs Corynebacterium xerosis NBRC 16721, a genome-scale metabolic model of Corynebacterium xerosis NBRC 16721. It holds 3 reactions and 4 genes.
The model file names no subsystems; reactions are grouped by the subsystem or pathway that their identifiers have in BiGG, VMH, KEGG or MetaCyc, so a group may be only a fragment of its pathway.

1. Glutaminase (GLUN), EC 6.3.5.5
   L-Glutamine + H2O -> L-Glutamate + Ammonium  (cytosol)
   Genes: WP_060925185.1

2. Glutamate dehydrogenase (NADP) (GLUDy), EC 1.4.1.4
   L-Glutamate + H2O + NADP+ <-> 2-Oxoglutarate + H+ + NADPH + Ammonium  (cytosol)
   Genes: gdhA [WP_046650605_1]

3. Glutamate synthase (NADPH) (GLUSy), EC 1.4.1.13
   2-Oxoglutarate + L-Glutamine + H+ + NADPH -> 2 L-Glutamate + NADP+  (cytosol)
   Genes: CX1_RS11330 [WP_046650388_1] and gltB [WP_060925691_1]